One subsystem of 16bestgem Saccharina japonica, a genome-scale metabolic model of Saccharina japonica: 4 reactions and 11 genes.

1. ATP:selenide, water phosphotransferase
   H2O + selenide + ATP -> phosphate + AMP + selenophosphate  (cytosol)
   Genes: (SJ08249) or (SJ13029)

2. MMPSepSecS
   an O-phospho-L-seryl-[tRNASec] + selenophosphate + H2O -> an L-selenocysteinyl-[tRNAsec] + 2 phosphate  (cytosol)
   Genes: SJ07198

3. RXN0-2161
   a tRNAsec + ATP + L-serine -> an L-seryl-[tRNAsec] + diphosphate + AMP  (cytosol)
   Genes: (SJ14143) or (SJ07311) or (SJ02932) or (SJ17252) or (SJ18676) or (SJ12237) or (SJ02932 and SJ18676) or (SJ17353)

4. ATP:L-seryl-tRNASec O-phosphotransferase
   an L-seryl-[tRNAsec] + ATP <-> an O-phospho-L-seryl-[tRNASec] + ADP + H+  (cytosol)
   Genes: SJ19400

Subsystem: L-selenocysteine biosynthesis II (archaea and eukaryotes)